# Sutcliffiella sp. NC1

Carbohydrate-active enzymes of this genome, by CAZy family (locus or protein name [GenBank protein]).
Taxonomy ID: 3004096
Lineage: cellular organisms; Bacteria; Bacillati; Bacillota; Bacilli; Caryophanales; Bacillaceae; Sutcliffiella; unclassified Sutcliffiella
Glycoside Hydrolases (GH) in 33 proteins; GlycosylTransferases (GT) in 37 proteins; Carbohydrate Esterases (CE) in 11 proteins; Carbohydrate-Binding Modules (CBM) in 25 proteins

GH1
  O1A01_02170 [WBL15481.1]
  O1A01_23895 [WBL14873.1]
GH3
  O1A01_22680 [WBL14648.1]
  O1A01_08970 [WBL16745.1]
  O1A01_08460 (NagZ) [WBL16650.1]
  O1A01_19795 [WBL14130.1]
  O1A01_20000 (NagZ) [WBL14169.1]
GH13
  O1A01_22390 [WBL17686.1]
  O1A01_06180 [WBL16215.1]
  O1A01_12525 (TreC) [WBL17401.1]
  O1A01_23290 [WBL14763.1]
  O1A01_17490 [WBL13698.1]
GH18
  O1A01_14720 [WBL13184.1]
GH23
  O1A01_06485 [WBL16273.1]
GH32
  O1A01_08175 [WBL16595.1]
GH35
  O1A01_22715 [WBL14655.1]
  O1A01_22710 [WBL14654.1]
GH38
  O1A01_23295 [WBL14764.1]
GH66
  O1A01_22410 [WBL14594.1]
GH73
  O1A01_22130 [WBL14541.1]
GH94
  O1A01_22675 [WBL14647.1]
GH144
  O1A01_22720 [WBL14656.1]
GH161
  O1A01_02200 [WBL15487.1]
GH171
  O1A01_20005 [WBL14170.1]
GH176
  O1A01_24010 [WBL14895.1]
GH194
  O1A01_22695 [WBL14651.1]
GHnc
  O1A01_06355 [WBL16248.1]
  O1A01_06555 [WBL16287.1]
GT2
  O1A01_23190 [WBL14744.1]
  O1A01_22170 [WBL14549.1]
  O1A01_06635 [WBL16303.1]
  O1A01_23645 [WBL14825.1]
  O1A01_23655 [WBL14827.1]
  O1A01_06580 [WBL16292.1]
  O1A01_22115 [WBL14538.1]
  O1A01_06630 [WBL16302.1]
  O1A01_22365 [WBL14586.1]
  O1A01_23200 [WBL14746.1]
  O1A01_09040 [WBL16758.1]
  O1A01_00980 [WBL15295.1]
GT2+GT4
  O1A01_22135 [WBL14542.1]
GT4
  O1A01_22005 [WBL14516.1]
  O1A01_07815 [WBL16526.1]
  O1A01_18045 [WBL13799.1]
  O1A01_20215 [WBL14209.1]
  O1A01_16200 (BshA) [WBL13456.1]
  O1A01_22175 [WBL14550.1]
GT5
  O1A01_20400 (GlgA) [WBL14243.1]
GT26
  O1A01_22360 [WBL14585.1]
GT28
  O1A01_17930 [WBL13777.1]
  O1A01_21390 [WBL14403.1]
GT35
  O1A01_20395 [WBL14242.1]
GT51
  O1A01_05840 [WBL17507.1]
  O1A01_24530 [WBL14993.1]
  O1A01_19805 [WBL14132.1]
  O1A01_12705 [WBL17430.1]
  O1A01_05460 [WBL16083.1]
GT119
  O1A01_20910 (RodA) [WBL14316.1]
  O1A01_15770 (SpovE) [WBL13375.1]
  O1A01_20905 (FtsW) [WBL14315.1]
  O1A01_06520 [WBL16280.1]
GTnc
  O1A01_06575 [WBL16291.1]
  O1A01_06605 [WBL16297.1]
  O1A01_23650 [WBL14826.1]
CE4
  O1A01_21385 [WBL14402.1]
  O1A01_14190 [WBL13086.1]
  O1A01_13290 [WBL12920.1]
  O1A01_01025 (PdaB) [WBL17463.1]
  O1A01_03140 (PdaA) [WBL15659.1]
  O1A01_15085 [WBL17609.1]
  O1A01_11980 [WBL17300.1]
CE7
  O1A01_08420 [WBL16642.1]
CE9
  O1A01_22790 (NagA) [WBL14669.1]
  O1A01_12835 (NagA) [WBL17454.1]
CE14
  O1A01_16205 (Bshb1) [WBL13457.1]
CBM34+GH13
  O1A01_06160 [WBL16211.1]
CBM41+GH13+CBM41+CBM41+CBM48+GH13
  O1A01_18975 [WBL13975.1]
CBM48+GH13
  O1A01_20415 (GlgB) [WBL14246.1]
CBM50
  O1A01_25085 [WBL15099.1]
  O1A01_19150 (SpoviD) [WBL14008.1]
  O1A01_07475 [WBL16462.1]
  O1A01_16505 [WBL13512.1]
  O1A01_17830 [WBL17644.1]
  O1A01_13955 [WBL13039.1]
  O1A01_15960 (SafA) [WBL13411.1]
  O1A01_18945 (SafA) [WBL13969.1]
  O1A01_02830 [WBL15601.1]
CBM50+CBM50
  O1A01_17975 [WBL13786.1]
  O1A01_12560 [WBL17408.1]
  O1A01_16535 [WBL13518.1]
  O1A01_11585 [WBL17228.1]
CBM50+CBM50+CBM50
  O1A01_12040 [WBL17312.1]
  O1A01_08825 [WBL16716.1]
CBM50+CBM50+CBM50+CBM50
  O1A01_05035 [WBL16001.1]
  O1A01_12195 [WBL17341.1]
CBM50+CBM50+CBM50+CBM50+CBM50+CBM50+CBM50+CBM50
  O1A01_09060 [WBL16762.1]
CBM50+CBM50+GH18
  O1A01_12425 [WBL17383.1]
CBM68+CBM48+GH13
  O1A01_19960 (PulA) [WBL14161.1]